MapMan bin: Cell cycle organisation > cell cycle control > cyclin-dependent regulation > cyclin activities > cyclin (CYCP)
Species: Malus domestica
Database: MapMan bin assignment (PLAZA 5.0)
Identifier: 13.1.1.1.7
Parent bin: Cell cycle organisation > cell cycle control > cyclin-dependent regulation > cyclin activities

Genes assigned to this bin (7):
MD02G1219700, MD03G1264800, MD07G1097400, MD07G1113400, MD09G1104900, MD11G1285000, MD17G1092600
